Organism: Bifidobacterium ramosum. Proteins placed by automatic annotation (unreviewed entries).

Sub-pathway: L-valine from pyruvate
Step 1 of 4: acetolactate synthase (EC 2.2.1.6). Genes: DSM100688_0725 (A0A6L4X1B5), DSM100688_0724 (A0A6L4X249)
  2 pyruvate + H(+) = (2S)-2-acetolactate + CO2 [RHEA:25249]
Step 2 of 4: ketol-acid reductoisomerase (NADP(+)) (EC 1.1.1.86); ketol-acid reductoisomerase [NAD(P)(+)] (EC 1.1.1.383). Genes: ilvC (DSM100688_2035, A0A6L4WXP8), ilvC (DSM100688_2036, A0A6L4WY02)
  (2R)-2,3-dihydroxy-3-methylbutanoate + NADP(+) = (2S)-2-acetolactate + NADPH + H(+) [RHEA:22068]
  (2R,3R)-2,3-dihydroxy-3-methylpentanoate + NADP(+) = (S)-2-ethyl-2-hydroxy-3-oxobutanoate + NADPH + H(+) [RHEA:13493]
Step 3 of 4: dihydroxy-acid dehydratase (EC 4.2.1.9). Genes: ilvD (DSM100688_1021, A0A6L4X0C9)
  (2R,3R)-2,3-dihydroxy-3-methylpentanoate = (S)-3-methyl-2-oxopentanoate + H2O [RHEA:27694]
  (2R)-2,3-dihydroxy-3-methylbutanoate = 3-methyl-2-oxobutanoate + H2O [RHEA:24809]
Step 4 of 4: branched-chain-amino-acid transaminase (EC 2.6.1.42). Genes: DSM100688_2060 (A0A6L4WXL9)
  L-valine + 2-oxoglutarate = 3-methyl-2-oxobutanoate + L-glutamate [RHEA:24813]
  L-isoleucine + 2-oxoglutarate = (S)-3-methyl-2-oxopentanoate + L-glutamate [RHEA:24801]
  L-leucine + 2-oxoglutarate = 4-methyl-2-oxopentanoate + L-glutamate [RHEA:18321]

Pathway: L-valine biosynthesis (amino-acid biosynthesis) in Bifidobacterium ramosum.
